A KEGG organism pathway
Organism: Pseudomonas citronellolis (Prokaryotes > Bacteria > other Gammaproteobacteria > Pseudomonas)
Projected from a reference pathway through KEGG orthologs, so not all of it need apply to this organism.

[Reaction sequence 1]
1) UDP => dUDP. dUDP + Thioredoxin disulfide + H2O <=> Thioredoxin + UDP (R02018, EC 1.17.4.1). Catalysed by ribonucleoside-diphosphate reductase alpha chain: nrdZ (PcP3B5_00750), nrdA (PcP3B5_42000); ribonucleoside-diphosphate reductase beta chain: nrdB (PcP3B5_42010).
2) dUDP <=> dUTP. ATP + dUDP <=> ADP + dUTP (R02331, EC 2.7.4.6). Catalysed by nucleoside-diphosphate kinase: ndk (PcP3B5_49870).
3) dUTP => dUMP. dUTP + H2O <=> dUMP + Diphosphate (R02100, EC 3.6.1.23). Catalysed by dUTP diphosphatase: dut (PcP3B5_60550).
4) dUMP => dTMP. dUMP + 5,10-Methylenetetrahydrofolate <=> Dihydrofolate + dTMP (R02101, EC 2.1.1.45). Catalysed by thymidylate synthase: thyA (PcP3B5_04830).
5) dTMP => dTDP. ATP + dTMP <=> ADP + dTDP (R02094, EC 2.7.4.9). Catalysed by dTMP kinase: tmk_1 (PcP3B5_19700).
6) dTDP <=> dTTP. ATP + dTDP <=> ADP + dTTP (R02093, EC 2.7.4.6). Catalysed by nucleoside-diphosphate kinase: ndk.

[Reaction sequence 2]
1) UMP <=> UDP. ATP + UMP <=> ADP + UDP (R00158, EC 2.7.4.22). Catalysed by uridylate kinase: pyrH (PcP3B5_47700).
2) UDP <=> UTP. ATP + UDP <=> ADP + UTP (R00156, EC 2.7.4.6). Catalysed by nucleoside-diphosphate kinase: ndk.
3) UTP => CTP. ATP + UTP + Ammonia <=> ADP + Orthophosphate + CTP (R00571, EC 6.3.4.2). Catalysed by CTP synthase: pyrG_2 (PcP3B5_47540). Alternatively: ATP + UTP + L-Glutamine + H2O <=> ADP + Orthophosphate + CTP + L-Glutamate (R00573, EC 6.3.4.2). Catalysed by CTP synthase: pyrG_2.
4) CTP <=> CDP. ATP + CDP <=> ADP + CTP (R00570, EC 2.7.4.6). Catalysed by nucleoside-diphosphate kinase: ndk.

[Reaction sequence 3]
1) ADP => dADP. dADP + Thioredoxin disulfide + H2O <=> Thioredoxin + ADP (R02017, EC 1.17.4.1). Catalysed by ribonucleoside-diphosphate reductase alpha chain: nrdZ, nrdA; ribonucleoside-diphosphate reductase beta chain: nrdB.
2) dADP => dATP. ATP + dADP <=> ADP + dATP (R01137, EC 2.7.4.6). Catalysed by nucleoside-diphosphate kinase: ndk.
3) New starting compound: GDP => dGDP. dGDP + Thioredoxin disulfide + H2O <=> GDP + Thioredoxin (R02019, EC 1.17.4.1). Catalysed by ribonucleoside-diphosphate reductase alpha chain: nrdZ, nrdA; ribonucleoside-diphosphate reductase beta chain: nrdB.
4) dGDP => dGTP. ATP + dGDP <=> ADP + dGTP (R01857, EC 2.7.4.6). Catalysed by nucleoside-diphosphate kinase: ndk.
5) New starting compound: CDP => dCDP. dCDP + Thioredoxin disulfide + H2O <=> Thioredoxin + CDP (R02024, EC 1.17.4.1). Catalysed by ribonucleoside-diphosphate reductase alpha chain: nrdZ, nrdA; ribonucleoside-diphosphate reductase beta chain: nrdB.
6) dCDP <=> dCTP. ATP + dCDP <=> ADP + dCTP (R02326, EC 2.7.4.6). Catalysed by nucleoside-diphosphate kinase: ndk.
7) New starting compound: UDP => dUDP. Reaction R02018 (nrdZ, nrdA, nrdB), as in step 1 of reaction sequence 1.
8) dUDP <=> dUTP. Reaction R02331 (ndk), as in step 2 of reaction sequence 1.

[Reaction sequence 4]
1) L-Glutamine => Carbamoyl phosphate. 2 ATP + L-Glutamine + HCO3- + H2O <=> 2 ADP + Orthophosphate + L-Glutamate + Carbamoyl phosphate (R00575, EC 6.3.5.5). Catalysed by carbamoyl-phosphate synthase large subunit: carB (PcP3B5_54310); carbamoyl-phosphate synthase small subunit: carA (PcP3B5_54330).
2) Carbamoyl phosphate => N-Carbamoyl-L-aspartate. Carbamoyl phosphate + L-Aspartate <=> Orthophosphate + N-Carbamoyl-L-aspartate (R01397, EC 2.1.3.2). Catalysed by aspartate carbamoyltransferase catalytic subunit: pyrB_1 (PcP3B5_05430), pyrB_2 (PcP3B5_20850).
3) N-Carbamoyl-L-aspartate <=> (S)-Dihydroorotate. (S)-Dihydroorotate + H2O <=> N-Carbamoyl-L-aspartate (R01993, EC 3.5.2.3). Catalysed by dihydroorotase: pyrC_1 (PcP3B5_05420), pyrC_2 (PcP3B5_14100).
4) (S)-Dihydroorotate <=> Orotate. (S)-Dihydroorotate + Quinone <=> Orotate + Hydroquinone (R01868, EC 1.3.5.2). Catalysed by dihydroorotate dehydrogenase: pyrD (PcP3B5_18740).
5) Orotate + 5-Phospho-alpha-D-ribose 1-diphosphate <=> Orotidine 5'-phosphate. Orotidine 5'-phosphate + Diphosphate <=> Orotate + 5-Phospho-alpha-D-ribose 1-diphosphate (R01870, EC 2.4.2.10). Catalysed by orotate phosphoribosyltransferase: pyrE (PcP3B5_60600).
6) Orotidine 5'-phosphate => UMP. Orotidine 5'-phosphate <=> UMP + CO2 (R00965, EC 4.1.1.23). Catalysed by orotidine-5'-phosphate decarboxylase: pyrF (PcP3B5_20080).

[Further reactions]
* Uracil => UMP. UMP + Diphosphate <=> Uracil + 5-Phospho-alpha-D-ribose 1-diphosphate (R00966, EC 2.4.2.9). Catalysed by uracil phosphoribosyltransferase: upp (PcP3B5_52600); pyrimidine operon attenuation protein / uracil phosphoribosyltransferase: pyrR_1 (PcP3B5_05440), pyrR_2 (PcP3B5_33530).
* UMP => Uridine. UMP + H2O <=> Uridine + Orthophosphate (R00963, EC 3.1.3.5). Catalysed by 5'-nucleotidase: PcP3B5_38350; 5'/3'-nucleotidase: surE (PcP3B5_47410).
* UMP => Uracil. UMP + H2O <=> Uracil + D-Ribose 5-phosphate (R12955, EC 3.2.2.10). Catalysed by pyrimidine/purine-5'-nucleotide nucleosidase: ygdH (PcP3B5_13970).
* Uridine <=> Uracil. Uridine + Orthophosphate <=> Uracil + alpha-D-Ribose 1-phosphate (R01876, EC 2.4.2.2). Catalysed by purine/pyrimidine-nucleoside phosphorylase: PcP3B5_23640.
* dUMP => dUDP. ATP + dUMP <=> ADP + dUDP (R02098, EC 2.7.4.9). Catalysed by dTMP kinase: tmk_1.
* dUMP => Deoxyuridine. dUMP + H2O <=> Deoxyuridine + Orthophosphate (R02102, EC 3.1.3.5). Catalysed by 5'-nucleotidase: PcP3B5_38350; 5'/3'-nucleotidase: surE.
* dTMP => Thymidine. dTMP + H2O <=> Thymidine + Orthophosphate (R01569, EC 3.1.3.5). Catalysed by 5'-nucleotidase: PcP3B5_38350; 5'/3'-nucleotidase: surE.
* dTMP => Thymine. dTMP + H2O <=> Thymine + 2-Deoxy-D-ribose 1-phosphate (R12956, EC 3.2.2.10). Catalysed by pyrimidine/purine-5'-nucleotide nucleosidase: ygdH.
* Thymidine <=> Thymine + 2-Deoxy-D-ribose 1-phosphate. Thymidine + Orthophosphate <=> Thymine + 2-Deoxy-D-ribose 1-phosphate (R01570, EC 2.4.2.2). Catalysed by purine/pyrimidine-nucleoside phosphorylase: PcP3B5_23640.
* dTTP => dTMP. dTTP + H2O <=> dTMP + Diphosphate (R11323, EC 3.6.1.9, 3.6.1.-). Catalysed by nucleoside triphosphate diphosphatase: mazG (PcP3B5_48300); nucleoside triphosphate pyrophosphatase: yhdE (PcP3B5_11510).
* UTP => UMP. UTP + H2O <=> UMP + Diphosphate (R00662, EC 3.6.1.9, 3.6.1.-). Catalysed by nucleoside triphosphate diphosphatase: mazG; nucleoside triphosphate pyrophosphatase: yhdE; UTP pyrophosphatase: PcP3B5_57970.
* UTP => dUTP. UTP + Formate <=> dUTP + CO2 + H2O (R11635, EC 1.1.98.6). Catalysed by ribonucleoside-triphosphate reductase (formate): nrdD (PcP3B5_24950).
* CTP => CMP. CTP + H2O <=> CMP + Diphosphate (R00515, EC 3.6.1.9, 3.6.1.-). Catalysed by nucleoside triphosphate diphosphatase: mazG; nucleoside triphosphate pyrophosphatase: yhdE.
* CMP => Cytosine. CMP + H2O <=> Cytosine + D-Ribose 5-phosphate (R00510, EC 3.2.2.10). Catalysed by pyrimidine/purine-5'-nucleotide nucleosidase: ygdH.
* Cytosine => Uracil. Cytosine + H2O <=> Uracil + Ammonia (R00974, EC 3.5.4.1). Catalysed by cytosine/creatinine deaminase: codA (PcP3B5_50800).
* Cytosine <=> Cytidine. Cytidine + Orthophosphate <=> Cytosine + alpha-D-Ribose 1-phosphate (R02296, EC 2.4.2.2). Catalysed by purine/pyrimidine-nucleoside phosphorylase: PcP3B5_23640.
* CMP => Cytidine. CMP + H2O <=> Cytidine + Orthophosphate (R00511, EC 3.1.3.5). Catalysed by 5'-nucleotidase: PcP3B5_38350; 5'/3'-nucleotidase: surE.
* CMP <=> CDP. ATP + CMP <=> ADP + CDP (R00512, EC 2.7.4.25). Catalysed by CMP/dCMP kinase: cmk (PcP3B5_16850).
* dCMP => Deoxycytidine. dCMP + H2O <=> Deoxycytidine + Orthophosphate (R01664, EC 3.1.3.5). Catalysed by 5'-nucleotidase: PcP3B5_38350; 5'/3'-nucleotidase: surE.
* dCMP <=> dCDP. ATP + dCMP <=> ADP + dCDP (R01665, EC 2.7.4.25). Catalysed by CMP/dCMP kinase: cmk.
* 2'-Deoxy-5-hydroxymethylcytidine-5'-diphosphate => 2'-Deoxy-5-hydroxymethylcytidine-5'-triphosphate. 2'-Deoxy-5-hydroxymethylcytidine-5'-diphosphate + ATP <=> 2'-Deoxy-5-hydroxymethylcytidine-5'-triphosphate + ADP (R00139, EC 2.7.4.6). Catalysed by nucleoside-diphosphate kinase: ndk.
* dCTP => dUTP. dCTP + H2O <=> dUTP + Ammonia (R02325, EC 3.5.4.13). Catalysed by dCTP deaminase: dcd (PcP3B5_14280).
* CTP => dCTP. CTP + Formate <=> dCTP + CO2 + H2O (R11636, EC 1.1.98.6). Catalysed by ribonucleoside-triphosphate reductase (formate): nrdD.
* 5-Methylcytosine => Thymine. 5-Methylcytosine + H2O <=> Thymine + Ammonia (R01411, EC 3.5.4.1). Catalysed by cytosine/creatinine deaminase: codA.
* 3'-UMP => Uridine. 3'-UMP + H2O <=> Uridine + Orthophosphate (R01877, EC 3.1.3.6). Catalysed by 5'/3'-nucleotidase: surE.
* 3'-CMP => Cytidine. 3'-CMP + H2O <=> Cytidine + Orthophosphate (R02370, EC 3.1.3.6). Catalysed by 5'/3'-nucleotidase: surE.

Name of this pathway: Pyrimidine metabolism - Pseudomonas citronellolis
KEGG pathway pcq00240
Class: Metabolism > Nucleotide metabolism

[Modules complete in this genome]
* Pyrimidine ribonucleotide biosynthesis, UMP => UDP/UTP,CDP/CTP (M00052)
* Deoxyribonucleotide biosynthesis, ADP/GDP/CDP/UDP => dATP/dGTP/dCTP/dUTP (M00053)
* Pyrimidine deoxyribonucleotide biosynthesis, UDP => dTTP (M00938)
